A KEGG organism pathway
Organism: Ursus arctos (brown bear) (Eukaryotes > Animals > Mammals > Carnivora)
Projected from a reference pathway through KEGG orthologs, so not all of it need apply to this organism.

[Interactions and regulation (reference wiring, genes placed by orthology)]
- RET/CCDC6/NCOA4 acts indirectly on HRAS group (HRAS, KRAS, NRAS, 113257418 [HRAS]).
- HRAS group activates BRAF.
- BRAF activates MAP2K1/MAP2K2 by phosphorylation.
- MAP2K1/MAP2K2 activates MAPK1/MAPK3 by phosphorylation.
- NTRK1 group (NTRK1, TPM3, TPR, TFG) acts indirectly on HRAS group.
- PPARG/PAX8 binds RXRA/RXRB/RXRG.
- TP53 has lost its interaction with CDKN1A, GADD45B/GADD45A/GADD45G, BAX, BAK1, DDB2 and POLK.
- CTNNB1 dissociates from CDH1.
- CTNNB1 activates TCF7 group (TCF7, TCF7L1, TCF7L2, LEF1).
- TCF7 group induces expression of MYC and CCND1.

[Genes]
- CTNNB1 (113253816): catenin beta-1 [K02105]
- BAX (113243322): apoptosis regulator BAX isoform X1 [K02159]
- TCF7 (113261735): transcription factor 7 isoform X2 [K02620]
- 113257418: GTPase HRas-like [K02833]
- HRAS (125282300): GTPase HRas isoform X1 [K02833]
- NTRK1 (113245211): high affinity nerve growth factor receptor isoform X2 [K03176; EC 2.7.10.1]
- POLK (113255198): DNA polymerase kappa [K03511; EC 2.7.7.7]
- BRAF (113265167): serine/threonine-protein kinase B-raf isoform X1 [K04365; EC 2.7.11.1]
- MAP2K1 (113240885): dual specificity mitogen-activated protein kinase kinase 1 isoform X1 [K04368; EC 2.7.12.2]
- MAP2K2 (113242822): dual specificity mitogen-activated protein kinase kinase 2 [K04369; EC 2.7.12.2]
- MAPK1 (113247020): mitogen-activated protein kinase 1 [K04371; EC 2.7.11.24]
- MAPK3 (113267646): LOW QUALITY PROTEIN: mitogen-activated protein kinase 3 [K04371; EC 2.7.11.24]
- MYC (113252726): myc proto-oncogene protein [K04377]
- GADD45B (113242768): growth arrest and DNA damage-inducible protein GADD45 beta [K04402]
- GADD45A (113254548): growth arrest and DNA damage-inducible protein GADD45 alpha [K04402]
- GADD45G (113270128): growth arrest and DNA damage-inducible protein GADD45 gamma [K04402]
- TP53 (113271152): cellular tumor antigen p53 isoform X1 [K04451]
- TCF7L1 (113243231): transcription factor 7-like 1 [K04490]
- TCF7L2 (113251942): transcription factor 7-like 2 isoform X1 [K04491]
- LEF1 (113255544): lymphoid enhancer-binding factor 1 isoform X2 [K04492]
- CCND1 (113243982): G1/S-specific cyclin-D1 [K04503]
- RET (113243095): proto-oncogene tyrosine-protein kinase receptor Ret [K05126; EC 2.7.10.1]
- CDH1 (113252413): cadherin-1 [K05689]
- CDKN1A (113243864): cyclin-dependent kinase inhibitor 1 [K06625]
- KRAS (113257792): GTPase KRas isoform X1 [K07827]
- NRAS (113244394): GTPase NRas isoform X2 [K07828]
- RXRA (113266584): retinoic acid receptor RXR-alpha isoform X5 [K08524]
- RXRB (113243791): retinoic acid receptor RXR-beta isoform X1 [K08525]
- RXRG (113268688): retinoic acid receptor RXR-gamma isoform X1 [K08526]
- PPARG (113257185): peroxisome proliferator-activated receptor gamma isoform X1 [K08530]
- CCDC6 (113259073): coiled-coil domain-containing protein 6 [K09288]
- NCOA4 (113243117): nuclear receptor coactivator 4 [K09289]
- TPM3 (113245319): tropomyosin 3 [K09290]
- TPR (113262755): nucleoprotein TPR isoform X3 [K09291]
- TFG (113250656): protein TFG [K09292]
- PAX8 (113242539): paired box protein Pax-8 isoform X1 [K09293]
- DDB2 (113264969): DNA damage-binding protein 2 [K10140]
- BAK1 (113243812): bcl-2 homologous antagonist/killer [K14021]

Name of this pathway: Thyroid cancer - Ursus arctos (brown bear)
KEGG pathway uah05216
Class: Human Diseases > Cancer: specific types

Thyroid cancer is the most common endocrine malignancy and accounts for the majority of endocrine cancer- related deaths each year. More than 95% of thyroid carcinomas are derived from follicular cells. Their behavior varies from the indolent growing, well-differentiated papillary and follicular carcinomas (PTC and FTC, respectively) to the extremely aggressive undifferentiated carcinoma (UC). Somatic rearrangements of RET and TRK are almost exclusively found in PTC and may be found in early stages. The most distinctive molecular features of FTC are the prominence of aneuploidy and the high prevalence of RAS mutations and PAX8-PPAR{gamma} rearrangements. p53 seems to play a crucial role in the dedifferentiation process of thyroid carcinoma.
